# RNA biosynthesis > RNA polymerase III-dependent transcription > regulatory protein (MAF1)

Organism: Trochodendron aralioides
Source: MapMan bin assignment (PLAZA 5.0)

Genes assigned to this bin (1):
- TAR629G1532

Identifier: 15.4.7
Parent bin: RNA biosynthesis > RNA polymerase III-dependent transcription
